Clusters of the STRING functional association network
Organism: Felis catus
Each line gives the genes, then the name.

FOXRED2, FAM216A, RHBDF2, CCDC63, ADGB, LECT2, HVCN1, HMGXB4, STXBP5, ST13, LOC101088701, RASD2, ST14, TMEM8A, CYGB, KCNH3, SAMD5 -> Mostly uncharacterized, incl. Oxygen binding, and SPATS2-like
FOXRED2, RHBDF2, ADGB, LECT2, HMGXB4, STXBP5, RASD2, TMEM8A, CYGB, SAMD5 -> Mixed, incl. Oxygen binding, and Rhomboid serine protease
FOXRED2, HMGXB4, STXBP5, RASD2, SAMD5 -> Mixed, incl. Pyridine nucleotide-disulphide oxidoreductase, and Dense core granule membrane
CCDC63, ST13, LOC101088701, ST14, KCNH3 -> Mixed, incl. SPATS2-like, and STI1/HOP, DP domain
TSPAN32, TRERF1, ZNF609, CCDC51, RRP8, USP47, ZNF526, AEN, LOC101094538, OR2D2, CB4H22orf46, ZNF215, BAHD1, TTC1, BBX, OR2D3, ELMSAN1, DNTTIP1, ZMAT3, CE2H16orf87, CEP57, HES4, PWWP2A, MIER1, ZBTB42, ARHGAP23, RBPMS2, ZNF541, RBAK, SUV39H1 -> Mixed, incl. The ELM2 (Egl-27 and MTA1 homology 2) domain is a small domain of unknown function. It is found in the MTA1 protein that is part of the NuRD complex PUBMED:10226007. The domain is usually found to the N terminus of a myb-like DNA binding domain SANT ..., and Chromatin silencing complex
TRERF1, CCDC51, RRP8, USP47, ZNF526, AEN, BAHD1, TTC1, ELMSAN1, DNTTIP1, ZMAT3, CEP57, HES4, MIER1, ZBTB42, ARHGAP23, ZNF541, SUV39H1 -> Mixed, incl. The ELM2 (Egl-27 and MTA1 homology 2) domain is a small domain of unknown function. It is found in the MTA1 protein that is part of the NuRD complex PUBMED:10226007. The domain is usually found to the N terminus of a myb-like DNA binding domain SANT ..., and Chromatin silencing complex
RRP8, USP47, BAHD1, TTC1, CEP57, MIER1, SUV39H1 -> Mixed, incl. Chromatin silencing complex, and Cep57 centrosome localisation domain
TRERF1, CCDC51, ELMSAN1, DNTTIP1, ZBTB42, ARHGAP23, ZNF541 -> Mixed, incl. The ELM2 (Egl-27 and MTA1 homology 2) domain is a small domain of unknown function. It is found in the MTA1 protein that is part of the NuRD complex PUBMED:10226007. The domain is usually found to the N terminus of a myb-like DNA binding domain SANT ..., and Mitochondrial ATP-gated potassium channel complex
TSPAN32, ZNF609, LOC101094538, OR2D2, CB4H22orf46, ZNF215, BBX, OR2D3, CE2H16orf87, PWWP2A, RBPMS2, RBAK -> Mostly uncharacterized, incl. Zinc finger protein 608/609, and Negative regulation of histone H3-K9 acetylation
TSPAN32, ZNF215, BBX, CE2H16orf87, PWWP2A, RBAK -> Mixed, incl. Negative regulation of histone H3-K9 acetylation, and Negative regulation of myeloid dendritic cell activation
ZNF609, LOC101094538, OR2D2, CB4H22orf46, OR2D3, RBPMS2 -> Mixed, incl. Zinc finger protein 608/609, and Negative regulation of smooth muscle cell differentiation
BRAP, SGK2, PDPK1, KSR2, AKT3, DAXX, AKT1, RAP2B, MAPK7, KSR1, YWHAB, BRAF, RHEB, MAP2K2, TBC1D7, MDM4, ATRX, YWHAZ, SGK3, MAP2K1, FOXO3, MDM2, MAPK1, SIRT1, MAP3K3, YWHAG, RPS6KA3, FOXO4, RAF1, ENSFCAP00000033453, TSC2, MAPK3, RPS6KA1, USP7, TRIB3, FOXO1, ARAF, RPS6KA2, TSC1, RAPH1, TP53, RAP2A, YWHAH, YWHAE, FOXO6, DAXX-2, MAP2K5, MARK3, SGK1, YWHAQ, AKT2 -> Mixed, incl. Regulation of localization of FOXO transcription factors, and Protein serine/threonine/tyrosine kinase activity
BRAP, KSR2, RAP2B, MAPK7, KSR1, YWHAB, BRAF, RHEB, MAP2K2, TBC1D7, YWHAZ, MAP2K1, MAPK1, MAP3K3, YWHAG, RPS6KA3, RAF1, ENSFCAP00000033453, TSC2, MAPK3, RPS6KA1, ARAF, RPS6KA2, TSC1, RAPH1, RAP2A, YWHAH, YWHAE, MAP2K5, MARK3, YWHAQ -> Mixed, incl. 14-3-3 domain superfamily, and MAP kinase kinase activity
BRAP, KSR2, KSR1, YWHAB, BRAF, MAP2K2, YWHAZ, MAP2K1, MAPK1, MAP3K3, YWHAG, RAF1, ENSFCAP00000033453, MAPK3, ARAF, YWHAH, YWHAE, MAP2K5, MARK3, YWHAQ -> 14-3-3 domain superfamily, and MAP kinase kinase activity
YWHAB, BRAF, MAP2K2, YWHAZ, MAP2K1, MAPK1, YWHAG, RAF1, ENSFCAP00000033453, MAPK3, ARAF, YWHAH, YWHAE, YWHAQ -> 14-3-3 domain superfamily, and Negative feedback regulation of MAPK pathway
YWHAB, BRAF, YWHAZ, ARAF, YWHAQ -> 14-3-3 protein, conserved site, and Raf-like Ras-binding
MAP2K2, MAP2K1, MAPK1, RAF1, MAPK3 -> Negative feedback regulation of MAPK pathway, and MAP kinase kinase activity
MAPK7, RHEB, TBC1D7, RPS6KA3, TSC2, RPS6KA1, RPS6KA2, TSC1 -> TSC1-TSC2 complex, and RSK activation
SGK2, PDPK1, AKT3, DAXX, AKT1, MDM4, ATRX, SGK3, FOXO3, MDM2, SIRT1, FOXO4, USP7, TRIB3, FOXO1, TP53, FOXO6, DAXX-2, SGK1, AKT2 -> AKT phosphorylates targets in the nucleus, and Regulation of TP53 Degradation
SGK2, PDPK1, AKT3, AKT1, SGK3, FOXO3, SIRT1, TRIB3, FOXO1, FOXO6, SGK1, AKT2 -> Mixed, incl. AKT-mediated inactivation of FOXO1A, and KIX-binding domain of forkhead box O, CR2
AKT3, AKT1, TRIB3, FOXO1, FOXO6, AKT2 -> AKT-mediated inactivation of FOXO1A, and KIX-binding domain of forkhead box O, CR2
UBQLN1, KATNAL2, RAD23B, ATXN3, RAD23A, UBQLN2, NGLY1, MIB2, ENSFCAP00000052188, UBE4B, LOC102901394, ZFAND4, UBL4B, TRAF7, UBQLNL -> Mixed, incl. Heat shock chaperonin-binding, and Mind bomb, SH3 repeat domain
MDM4, MDM2, FOXO4, USP7, TP53 -> p53 negative regulator Mdm2/Mdm4, and Fermentation
MAPK10, MAPKAPK3, MAP3K5, MAPK11, MAP2K4, MAPK4, MAP3K10, MAPKAPK2, MAP3K1, DUSP10, MAP2K6, HSPB1, MAPK14, MAPK12, DUSP16, MAPK8IP3, MAPKAPK5, MAPK8, MAPK6, PTPN7, MAP2K7, MAPK9, PTPRR, DUSP3, MAPK8IP1, DUSP1, VRK3, MAP2K3, MAPK8IP2, MAPK13 -> Mixed, incl. MAP kinase activity, and Mitogen-activated protein kinase binding
MAPK10, MAPKAPK3, MAP3K5, MAPK11, MAP2K4, MAPK4, MAPKAPK2, MAP3K1, DUSP10, MAP2K6, HSPB1, MAPK14, MAPK12, DUSP16, MAPK8IP3, MAPKAPK5, MAPK8, MAPK6, MAP2K7, MAPK9, MAPK8IP1, DUSP1, MAP2K3, MAPK8IP2, MAPK13 -> MAP kinase activity, and Mitogen-activated protein kinase binding
MAPK10, MAPKAPK3, MAP3K5, MAPK11, MAP2K4, MAPKAPK2, MAP3K1, DUSP10, MAP2K6, HSPB1, MAPK14, MAPK12, MAPK8IP3, MAPK8, MAP2K7, MAPK9, MAPK8IP1, MAP2K3, MAPK8IP2, MAPK13 -> Mixed, incl. MAP kinase activity, and MAP-kinase scaffold activity
MAP3K5, MAPK11, MAPKAPK2, MAP2K6, MAPK14, MAPK12, MAP2K3 -> Mitogen-activated protein (MAP) kinase p38-like, and p38MAPK cascade
KATNAL2, RAD23B, ATXN3, RAD23A, NGLY1 -> XPC-binding domain, and Josephin
MAP2K4, MAP3K1, MAPK8, MAP2K7, MAPK9 -> JUN kinase activity, and Negative regulation of motor neuron apoptotic process
MOS, PIM2, PIM1, CDCA7L, PP2D1, COIL -> Mixed, incl. Serine/threonine-protein kinase pim-1/2/3, and Zinc-finger domain of monoamine-oxidase A repressor R1
HRAS, RGL3, TMEM198, RRAS2, RASGRP3, PRKD2, ITIH5, SPRED1, RGL1, PRKD3, RASAL3, KRAS, SIPA1, RALA, RALB, RRAS, RND3, RAP1A, EPS8L1, ARHGAP5, LOC101088748, ARAP3, SOS2, RAP1B, RNASEL, PRKD1, RASA2, ENSFCAP00000036118, RAP1GAP, DHX33, SPRED2, MRAS, RASA1, RASA4B, RALGDS, APBB1IP, ARHGAP35, RASGRP2, SHOC2, RALBP1, RASAL2, RASGRP1, NF1, RAPGEF5, ERAS -> Mixed, incl. Small GTPase, Ras-type, and Guanine nucleotide exchange factor for Ras-like GTPases
HRAS, RGL3, TMEM198, RRAS2, RASGRP3, ITIH5, SPRED1, RGL1, RASAL3, KRAS, RALA, RALB, RRAS, RND3, ARHGAP5, LOC101088748, SOS2, RNASEL, RASA2, ENSFCAP00000036118, DHX33, SPRED2, MRAS, RASA1, RASA4B, RALGDS, ARHGAP35, RASGRP2, SHOC2, RALBP1, RASAL2, RASGRP1, NF1, RAPGEF5, ERAS -> Mixed, incl. Guanine nucleotide exchange factor for Ras-like GTPases, and Small GTPase, Ras-type
HRAS, RRAS2, RASGRP3, ITIH5, SPRED1, RGL1, RASAL3, KRAS, RALA, RALB, RND3, ARHGAP5, LOC101088748, SOS2, RASA2, SPRED2, MRAS, RASA1, RASA4B, RALGDS, ARHGAP35, RASGRP2, SHOC2, RALBP1, RASAL2, RASGRP1, NF1, ERAS -> Mixed, incl. Ras GTPase-activating protein, and p38MAPK events
HRAS, RRAS2, RASGRP3, SPRED1, RGL1, KRAS, RALA, RALB, LOC101088748, SOS2, RASA2, SPRED2, MRAS, RASA4B, RALGDS, RASGRP2, SHOC2, RALBP1, RASGRP1, NF1, ERAS -> Mixed, incl. p38MAPK events, and Guanine nucleotide exchange factor for Ras-like GTPases
HRAS, RRAS2, RASGRP3, SPRED1, KRAS, SOS2, RASA2, SPRED2, MRAS, RASGRP2, SHOC2, RASGRP1, NF1 -> Mixed, incl. Activation of RAS in B cells, and SPRE, EVH1 domain
SPRED1, KRAS, RASA2, SPRED2, MRAS, SHOC2, NF1 -> Mixed, incl. SPRE, EVH1 domain, and Negative regulation of Schwann cell proliferation
HRAS, RRAS2, RASGRP3, SOS2, RASGRP2, RASGRP1 -> Activation of RAS in B cells, and Core histone H2A/H2B/H3/H4
RALA, RALB, LOC101088748, RALGDS, RALBP1 -> p38MAPK events, and Glycoside transport
RND3, ARHGAP5, RASA1, ARHGAP35, RASAL2 -> Rho GTPase-activating protein, FF domain, and Regulation of protein activation cascade
TMEM198, RRAS, RNASEL, DHX33, RAPGEF5 -> Mixed, incl. Transmembrane protein 198, and KEN domain
